# 4 > 8 > 2 > 3

Organism: Solanum tuberosum
Source: MapMan bin assignment (Mercator4 v7, UniTato)

Genes assigned to this bin (1):
- Soltu.DM.03G022720

Identifier: 4.8.2.3
Parent bin: 4 > 8 > 2
